# Chromatin organisation > nucleosome remodeling > other chromatin remodeling activities > SMARCAL1-like group

Organism: Brassica oleracea
Source: MapMan bin assignment (PLAZA 5.0)

Chromatin organisation > nucleosome remodeling > other chromatin remodeling activities > SMARCAL1-like group > chromatin remodeling factor (SMARCAL1) (2):
- BolC5t32283H
- BolC3t12927H

Identifier: 12.4.8.4
Parent bin: Chromatin organisation > nucleosome remodeling > other chromatin remodeling activities
Child terms with annotated genes: Chromatin organisation > nucleosome remodeling > other chromatin remodeling activities > SMARCAL1-like group > chromatin remodeling factor (SMARCAL1) (2)
